Organism: Vulpes vulpes. Proteins placed by automatic annotation (unreviewed entries).

Sub-pathway: L-alanine and anthranilate from L-kynurenine
Step 1 of 1: kynureninase (EC 3.7.1.3). Genes: KYNU (A0A3Q7U8K2)
  L-kynurenine + H2O = anthranilate + L-alanine + H(+) [RHEA:16813]
  3-hydroxy-L-kynurenine + H2O = 3-hydroxyanthranilate + L-alanine + H(+) [RHEA:25143]

Pathway: L-kynurenine degradation (amino-acid degradation) in Vulpes vulpes.
